Pentose phosphate pathway - Paralysiella testudinis
KEGG pathway ptes00030
Organism: Paralysiella testudinis (Prokaryotes > Bacteria > Betaproteobacteria > Paralysiella)
The steps and any description are KEGG's general ones. This genome's genes are matched to them by orthology.
Class: Metabolism > Carbohydrate metabolism

Pentose phosphate pathway (Pentose phosphate cycle) (module M00004, complete in this genome):
(1) beta-D-Glucose 6-phosphate => D-Glucono-1,5-lactone 6-phosphate. beta-D-Glucose 6-phosphate + NADP+ <=> D-Glucono-1,5-lactone 6-phosphate + NADPH + H+ (R02736, EC 1.1.1.363, 1.1.1.49). Catalysed by glucose-6-phosphate 1-dehydrogenase: zwf (JQU52_06160). Alternatively: beta-D-Glucose 6-phosphate + NAD+ <=> D-Glucono-1,5-lactone 6-phosphate + NADH + H+ (R10907, EC 1.1.1.363). Catalysed by glucose-6-phosphate 1-dehydrogenase: zwf.
(2) D-Glucono-1,5-lactone 6-phosphate => 6-Phospho-D-gluconate. D-Glucono-1,5-lactone 6-phosphate + H2O <=> 6-Phospho-D-gluconate (R02035, EC 3.1.1.31). Catalysed by 6-phosphogluconolactonase: pgl (JQU52_06165).
(3) 6-Phospho-D-gluconate => D-Ribulose 5-phosphate. 6-Phospho-D-gluconate + NADP+ <=> D-Ribulose 5-phosphate + CO2 + NADPH + H+ (R01528, EC 1.1.1.44). Catalysed by 6-phosphogluconate dehydrogenase: gnd (JQU52_03110). Alternatively: 6-Phospho-D-gluconate + NAD+ <=> D-Ribulose 5-phosphate + CO2 + NADH + H+ (R10221, EC 1.1.1.343). Catalysed by 6-phosphogluconate dehydrogenase: gnd.
(4) D-Ribulose 5-phosphate <=> D-Xylulose 5-phosphate (R01529, EC 5.1.3.1). Catalysed by ribulose-phosphate 3-epimerase: rpe (JQU52_13370).
(5) From the product of step 3: D-Ribulose 5-phosphate <=> D-Ribose 5-phosphate. D-Ribose 5-phosphate <=> D-Ribulose 5-phosphate (R01056, EC 5.3.1.6). Catalysed by ribose 5-phosphate isomerase A: rpiA (JQU52_06190).
(6) D-Ribose 5-phosphate + D-Xylulose 5-phosphate <=> Sedoheptulose 7-phosphate + D-Glyceraldehyde 3-phosphate. Sedoheptulose 7-phosphate + D-Glyceraldehyde 3-phosphate <=> D-Ribose 5-phosphate + D-Xylulose 5-phosphate (R01641, EC 2.2.1.1). Catalysed by transketolase: tkt (JQU52_09970).
(7) Sedoheptulose 7-phosphate + D-Glyceraldehyde 3-phosphate <=> D-Erythrose 4-phosphate + D-Fructose 6-phosphate (R08575, EC 2.2.1.2). Catalysed by transaldolase: tal (JQU52_00565).
(8) D-Erythrose 4-phosphate + D-Xylulose 5-phosphate <=> D-Fructose 6-phosphate + D-Glyceraldehyde 3-phosphate. D-Fructose 6-phosphate + D-Glyceraldehyde 3-phosphate <=> D-Erythrose 4-phosphate + D-Xylulose 5-phosphate (R01067, EC 2.2.1.1). Catalysed by transketolase: tkt.
(9) D-Fructose 6-phosphate <=> alpha-D-Glucose 6-phosphate. alpha-D-Glucose 6-phosphate <=> D-Fructose 6-phosphate (R13199, EC 5.3.1.9). Catalysed by glucose-6-phosphate isomerase: pgi (JQU52_00920), pgi (JQU52_06185).
(10) alpha-D-Glucose 6-phosphate <=> beta-D-Glucose 6-phosphate (R02739, EC 5.3.1.9). Catalysed by glucose-6-phosphate isomerase: pgi.

Entner-Doudoroff pathway, glucose-6P => glyceraldehyde-3P + pyruvate (module M00008, complete in this genome):
(1) beta-D-Glucose 6-phosphate => D-Glucono-1,5-lactone 6-phosphate. Reaction R02736 (zwf), as in step 1 of module M00004.
(2) D-Glucono-1,5-lactone 6-phosphate => 6-Phospho-D-gluconate. Reaction R02035 (pgl), as in step 2 of module M00004.
(3) 6-Phospho-D-gluconate => 2-Dehydro-3-deoxy-6-phospho-D-gluconate. 6-Phospho-D-gluconate <=> 2-Dehydro-3-deoxy-6-phospho-D-gluconate + H2O (R02036, EC 4.2.1.12). Catalysed by phosphogluconate dehydratase: JQU52_06155.
(4) 2-Dehydro-3-deoxy-6-phospho-D-gluconate <=> D-Glyceraldehyde 3-phosphate + Pyruvate (R05605, EC 4.1.2.14). Catalysed by 2-dehydro-3-deoxyphosphogluconate aldolase / (4S)-4-hydroxy-2-oxoglutarate aldolase: JQU52_06150.

Further reactions:
- D-Fructose 1,6-bisphosphate <=> D-Glyceraldehyde 3-phosphate. D-Fructose 1,6-bisphosphate <=> Glycerone phosphate + D-Glyceraldehyde 3-phosphate (R01068, EC 4.1.2.13). Catalysed by fructose-bisphosphate aldolase, class II: JQU52_05170.
- D-Ribose 5-phosphate <=> 5-Phospho-alpha-D-ribose 1-diphosphate. ATP + D-Ribose 5-phosphate <=> AMP + 5-Phospho-alpha-D-ribose 1-diphosphate (R01049, EC 2.7.6.1). Catalysed by ribose-phosphate pyrophosphokinase: JQU52_09695.
- D-Fructose 1,6-bisphosphate => D-Fructose 6-phosphate. D-Fructose 1,6-bisphosphate + H2O <=> D-Fructose 6-phosphate + Orthophosphate (R00762, EC 3.1.3.11). Catalysed by fructose-1,6-bisphosphatase I: JQU52_11415.
- alpha-D-Glucose 6-phosphate <=> beta-D-Fructose 6-phosphate (R02740, EC 5.3.1.9). Catalysed by glucose-6-phosphate isomerase: pgi.
- D-Gluconic acid => 6-Phospho-D-gluconate. ATP + D-Gluconic acid <=> ADP + 6-Phospho-D-gluconate (R01737, EC 2.7.1.12). Catalysed by gluconokinase: JQU52_12765.
- D-Ribose <=> D-Ribose 5-phosphate. ATP + D-Ribose <=> ADP + D-Ribose 5-phosphate (R01051, EC 2.7.1.15). Catalysed by ribokinase: rbsK (JQU52_12375).
- alpha-D-Ribose 1-phosphate <=> D-Ribose 5-phosphate (R01057, EC 5.4.2.2). Catalysed by phosphoglucomutase: JQU52_06810.
- Deoxyribose <=> 2-Deoxy-D-ribose 5-phosphate. 2-Deoxy-D-ribose 5-phosphate + ADP <=> Deoxyribose + ATP (R02750, EC 2.7.1.15). Catalysed by ribokinase: rbsK.
- D-Glucose => D-Glucono-1,5-lactone. D-Glucose + Ubiquinone <=> D-Glucono-1,5-lactone + Ubiquinol (R06620, EC 1.1.5.2). Catalysed by quinoprotein glucose dehydrogenase: JQU52_04695.

Modules complete in this genome:
- Pentose phosphate pathway (Pentose phosphate cycle) (M00004)
- PRPP biosynthesis, ribose-5P => PRPP (M00005)
- Pentose phosphate pathway, oxidative phase, glucose-6P => ribulose-5P (M00006)
- Pentose phosphate pathway, non-oxidative phase, fructose-6P => ribose-5P (M00007)
- Entner-Doudoroff pathway, glucose-6P => glyceraldehyde-3P + pyruvate (M00008)
